Molybdopterin biosynthesis in Pseudalgibacter alginicilyticus HZ22

Genome GCF_001310225.1 (Bacteroidota); 8 of 12 orthologous groups present.

- MoaA, GTP 3',8-cyclase MoaA (COG2896; EC 4.1.99.22): APS56_RS03795 (WP_054724918.1, 335 aa)
- MoaC, Molybdenum cofactor biosynthesis enzyme MoaC (COG0315; EC 4.6.1.17): APS56_RS03790 (WP_054731135.1, 303 aa)
- MoaE, Molybdopterin synthase catalytic subunit MoaE (COG0314; EC 2.8.1.12): APS56_RS03785 (WP_054724916.1, 147 aa)
- MoaD, Molybdopterin synthase sulfur carrier subunit MoaD (COG1977; EC 2.8.1.12): APS56_RS03775 (WP_054724912.1, 77 aa)
- MobA, Molybdopterin-guanine dinucleotide biosynthesis protein A (COG0746; EC 2.7.7.77): APS56_RS03770 (WP_054724910.1, 195 aa)
- ThiF, Molybdopterin biosynthesis adenylyltransferase (COG0476; EC 2.7.7.80): APS56_RS03780 (WP_054724914.1, 367 aa)
- MoeA, Molybdopterin Mo-transferase (COG0303; EC 2.10.1.1): APS56_RS03755 (WP_054724905.1, 392 aa)
- MoaB, Molybdopterin adenylyltransferase MoaB/MogA (COG0521; EC 2.7.7.75): APS56_RS03790 (WP_054731135.1, 303 aa)
Not found in this genome: ModA (COG0725), ModB (COG4149), ModC (COG4148), MobB (COG1763)
